Organism: Pseudomonas baltica. Proteins placed by automatic annotation (unreviewed entries).

Member: aldose 1-epimerase (EC 5.1.3.3). Genes: H7993_03150 (A0A7X1G2Q6)
  alpha-D-glucose = beta-D-glucose [RHEA:10264]

Pathway: hexose metabolism (carbohydrate metabolism) in Pseudomonas baltica.
